Purine nucleoside salvage in Rhinolophus ferrumequinum

Class: Purine metabolism. Proteins placed by automatic annotation (unreviewed entries).

Member: purine-nucleoside phosphorylase (EC 2.4.2.1). Genes: PNP (A0A671FHK5)
  guanosine + phosphate = alpha-D-ribose 1-phosphate + guanine [RHEA:13233]
  inosine + phosphate = alpha-D-ribose 1-phosphate + hypoxanthine [RHEA:27646]
  2'-deoxyguanosine + phosphate = 2-deoxy-alpha-D-ribose 1-phosphate + guanine [RHEA:27738]
  2'-deoxyinosine + phosphate = 2-deoxy-alpha-D-ribose 1-phosphate + hypoxanthine [RHEA:27750]
Member: purine-nucleoside phosphorylase (EC 2.4.2.1). Genes: PNP (A0A671FI44)
  inosine + phosphate = alpha-D-ribose 1-phosphate + hypoxanthine [RHEA:27646]
  guanosine + phosphate = alpha-D-ribose 1-phosphate + guanine [RHEA:13233]
  2'-deoxyinosine + phosphate = 2-deoxy-alpha-D-ribose 1-phosphate + hypoxanthine [RHEA:27750]
  2'-deoxyguanosine + phosphate = 2-deoxy-alpha-D-ribose 1-phosphate + guanine [RHEA:27738]
